A KEGG organism pathway
Organism: Peptostreptococcus anaerobius (Prokaryotes > Bacteria > Clostridia > Peptostreptococcus)
Projected from a reference pathway through KEGG orthologs, so not all of it need apply to this organism.
Only part of this genome's gene assignments is listed here.

[Genes]
rplJ (M1L67_09315): large subunit ribosomal protein L10 [K02864]
rplK (M1L67_09325): large subunit ribosomal protein L11 [K02867]
rplN (M1L67_00795): large subunit ribosomal protein L14 [K02874]
rplO (M1L67_00840): large subunit ribosomal protein L15 [K02876]
rplP (M1L67_00780): large subunit ribosomal protein L16 [K02878]
rplR (M1L67_00825): large subunit ribosomal protein L18 [K02881]
rplT (M1L67_05890): large subunit ribosomal protein L20 [K02887]
rplU (M1L67_02815): large subunit ribosomal protein L21 [K02888]
rplW (M1L67_00755): large subunit ribosomal protein L23 [K02892]
rplX (M1L67_00800): large subunit ribosomal protein L24 [K02895]
rpmA (M1L67_02825): large subunit ribosomal protein L27 [K02899]
rpmB (M1L67_03045): large subunit ribosomal protein L28 [K02902]
rpmC (M1L67_00785): large subunit ribosomal protein L29 [K02904]
rplC (M1L67_00745): large subunit ribosomal protein L3 [K02906]
rpmD (M1L67_00835): large subunit ribosomal protein L30 [K02907]
rpmE (M1L67_08550): large subunit ribosomal protein L31 [K02909]
rpmG (M1L67_09340): large subunit ribosomal protein L33 [K02913]
rpmH (M1L67_09985): large subunit ribosomal protein L34 [K02914]
rpmJ (M1L67_00865): large subunit ribosomal protein L36 [K02919]
rplE (M1L67_00805): large subunit ribosomal protein L5 [K02931]
rplL (M1L67_09310): large subunit ribosomal protein L7/L12 [K02935]
rplI (M1L67_09770): large subunit ribosomal protein L9 [K02939]
rpsL (M1L67_00700): small subunit ribosomal protein S12 [K02950]
rpsM (M1L67_00870): small subunit ribosomal protein S13 [K02952]
rpsP (M1L67_03330): small subunit ribosomal protein S16 [K02959]
rpsQ (M1L67_00790): small subunit ribosomal protein S17 [K02961]
rpsR (M1L67_09890): small subunit ribosomal protein S18 [K02963]
rpsS (M1L67_00765): small subunit ribosomal protein S19 [K02965]
rpsB (M1L67_04145): small subunit ribosomal protein S2 [K02967]
rpsU (M1L67_03555): small subunit ribosomal protein S21 [K02970]
rpsC (M1L67_00775): small subunit ribosomal protein S3 [K02982]
rpsD (M1L67_02265): small subunit ribosomal protein S4 [K02986]
rpsE (M1L67_00830): small subunit ribosomal protein S5 [K02988]
rpsF (M1L67_09900): small subunit ribosomal protein S6 [K02990]
rpsG (M1L67_00705): small subunit ribosomal protein S7 [K02992]
rpsH (M1L67_00815): small subunit ribosomal protein S8 [K02994]
rpsI (M1L67_00995): small subunit ribosomal protein S9 [K02996]

This pathway is Ribosome - Peptostreptococcus anaerobius.
KEGG pathway panb03010
Class: Genetic Information Processing > Translation
